# Protein homeostasis > ubiquitin-proteasome system > ubiquitin-fold protein deconjugation > ubiquitin deconjugation > OTU deubiquitinase activities > deubiquitinase (OTU6-12)

Organism: Asparagus officinalis
Source: MapMan bin assignment (PLAZA 5.0)

Genes assigned to this bin (7):
- evm.TU.AsparagusV1_01.695.V1.1
- evm.TU.AsparagusV1_Unassigned.825.V1.1
- evm.TU.AsparagusV1_09.1547.V1.1
- evm.TU.AsparagusV1_04.718.V1.1
- evm.TU.AsparagusV1_06.102.V1.1
- evm.TU.AsparagusV1_07.1883.V1.1
- evm.TU.AsparagusV1_04.1775.V1.1

Identifier: 19.2.3.1.2.5
Parent bin: Protein homeostasis > ubiquitin-proteasome system > ubiquitin-fold protein deconjugation > ubiquitin deconjugation > OTU deubiquitinase activities
